Organism: Pontibacter akesuensis. Proteins placed by automatic annotation (unreviewed entries).

Sub-pathway: XMP from IMP
Step 1 of 1: IMP dehydrogenase (EC 1.1.1.205). Genes: guaB (SAMN04487941_2815, A0A1I7JFF6)
  IMP + NAD(+) + H2O = XMP + NADH + H(+) [RHEA:11708]

Pathway: XMP biosynthesis via de novo pathway (purine metabolism) in Pontibacter akesuensis.
